Estrogen-stimulated signaling through PRKCZ

Organism: Dictyostelium discoideum
Source: Reactome R-DDI-9634635

Inferred computationally, by protein orthology, from the curated human pathway; names of forms and residue numbers follow that pathway's proteins.

Evidence (PubMed): 15314172

Parent pathway: Extra-nuclear estrogen signaling

Steps in order:

Step 1. PRKCZ autophosphorylates downstream of estrogen stimulation
Reaction: PDPK1:PIP3:p-T410-PRKCZ [plasma membrane] + ATP [cytosol] => PDPK1:PIP3:pS, p-T410 PRKCZ [plasma membrane] + ADP [cytosol]
Enzyme or catalyst: PDPK1:PIP3:p-T410-PRKCZ [plasma membrane], protein serine/threonine kinase activity (active unit: Homologues of p-T410-PRKCZ) (EC 2.7.11.-)
Where:
  PDPK1:PIP3:p-T410-PRKCZ = complex of PDPK1:PIP3, Homologues of p-T410-PRKCZ
  PDPK1:PIP3 = complex of PDPK1 (pdkA), PIP3
  PIP3 = 1-phosphatidyl-1D-myo-inositol 3,4,5-trisphosphate(7-)
  Homologues of p-T410-PRKCZ = any of p-T410-PRKCZ (pkbA), p-T410-PRKCZ (DDB_G0288795)
  p-T410-PRKCZ (pkbA): with O-phospho-L-threonine at 410
  p-T410-PRKCZ (DDB_G0288795): with O-phospho-L-threonine at 410
  PDPK1:PIP3:pS, p-T410 PRKCZ = complex of PDPK1:PIP3, Homologues of pS, p-T410-PRKCZ
  Homologues of pS, p-T410-PRKCZ = any of phospho-pS, p-T410-PRKCZ (pkbA), phospho-pS, p-T410-PRKCZ (DDB_G0288795)
  phospho-pS, p-T410-PRKCZ (pkbA): with O-phospho-L-threonine at 410, O-phospho-L-serine
  phospho-pS, p-T410-PRKCZ (DDB_G0288795): with O-phospho-L-threonine at 410, O-phospho-L-serine
Evidence (PubMed): 15314172
Leads to: step 2

Step 2. PRKCZ recruits RAS in response to estrogen stimulation
Reaction: p21 RAS:GDP + PDPK1:PIP3:pS, p-T410 PRKCZ => PDPK1:PIP3:pS, p-T410 PRKCZ:p21 RAS:GDP
Compartment: plasma membrane
Where:
  p21 RAS:GDP = complex of mature p21 RAS, GDP
  mature p21 RAS = any of Homologues of S-Farn-Me-PalmS KRAS4A, Homologues of S-Farn-Me PalmS NRAS, Homologues of S-Farn-Me-2xPalmS HRAS, Homologues of S-Farn-Me KRAS4B
  Homologues of S-Farn-Me-PalmS KRAS4A = any of S-Farn-Me-PalmS KRAS4A (rasD), S-Farn-Me-PalmS KRAS4A (rasG), S-Farn-Me-PalmS KRAS4A (rasB), S-Farn-Me-PalmS KRAS4A (rasC), S-Farn-Me-PalmS KRAS4A (rasS), S-Farn-Me-PalmS KRAS4A (DDB_G0293786), S-Farn-Me-PalmS KRAS4A (rsmA), S-Farn-Me-PalmS KRAS4A (rsmB), S-Farn-Me-PalmS KRAS4A (DDB_G0280437), S-Farn-Me-PalmS KRAS4A (rasZ), S-Farn-Me-PalmS KRAS4A (rasU), S-Farn-Me-PalmS KRAS4A (rasY), S-Farn-Me-PalmS KRAS4A (rasX), S-Farn-Me-PalmS KRAS4A (rasV), S-Farn-Me-PalmS KRAS4A (rasW)
  S-Farn-Me-PalmS KRAS4A (rasD): with S-farnesyl-L-cysteine methyl ester at 186, S-palmitoyl-L-cysteine at 180
  S-Farn-Me-PalmS KRAS4A (rasG): with S-farnesyl-L-cysteine methyl ester at 186, S-palmitoyl-L-cysteine at 180
  S-Farn-Me-PalmS KRAS4A (rasB): with S-farnesyl-L-cysteine methyl ester at 186, S-palmitoyl-L-cysteine at 180
  S-Farn-Me-PalmS KRAS4A (rasC): with S-farnesyl-L-cysteine methyl ester at 186, S-palmitoyl-L-cysteine at 180
  S-Farn-Me-PalmS KRAS4A (rasS): with S-farnesyl-L-cysteine methyl ester at 186, S-palmitoyl-L-cysteine at 180
  S-Farn-Me-PalmS KRAS4A (DDB_G0293786): with S-farnesyl-L-cysteine methyl ester at 186, S-palmitoyl-L-cysteine at 180
  S-Farn-Me-PalmS KRAS4A (rsmA): with S-farnesyl-L-cysteine methyl ester at 186, S-palmitoyl-L-cysteine at 180
  S-Farn-Me-PalmS KRAS4A (rsmB): with S-farnesyl-L-cysteine methyl ester at 186, S-palmitoyl-L-cysteine at 180
  S-Farn-Me-PalmS KRAS4A (DDB_G0280437): with S-farnesyl-L-cysteine methyl ester at 186, S-palmitoyl-L-cysteine at 180
  S-Farn-Me-PalmS KRAS4A (rasZ): with S-farnesyl-L-cysteine methyl ester at 186, S-palmitoyl-L-cysteine at 180
  S-Farn-Me-PalmS KRAS4A (rasU): with S-farnesyl-L-cysteine methyl ester at 186, S-palmitoyl-L-cysteine at 180
  S-Farn-Me-PalmS KRAS4A (rasY): with S-farnesyl-L-cysteine methyl ester at 186, S-palmitoyl-L-cysteine at 180
  S-Farn-Me-PalmS KRAS4A (rasX): with S-farnesyl-L-cysteine methyl ester at 186, S-palmitoyl-L-cysteine at 180
  S-Farn-Me-PalmS KRAS4A (rasV): with S-farnesyl-L-cysteine methyl ester at 186, S-palmitoyl-L-cysteine at 180
  S-Farn-Me-PalmS KRAS4A (rasW): with S-farnesyl-L-cysteine methyl ester at 186, S-palmitoyl-L-cysteine at 180
  Homologues of S-Farn-Me PalmS NRAS = any of S-Farn-Me PalmS NRAS (rasD), S-Farn-Me PalmS NRAS (rasG), S-Farn-Me PalmS NRAS (rasB), S-Farn-Me PalmS NRAS (rasC), S-Farn-Me PalmS NRAS (rasS), S-Farn-Me PalmS NRAS (DDB_G0293786), S-Farn-Me PalmS NRAS (rsmA), S-Farn-Me PalmS NRAS (rsmB), S-Farn-Me PalmS NRAS (DDB_G0280437), S-Farn-Me PalmS NRAS (rasZ), S-Farn-Me PalmS NRAS (rasU), S-Farn-Me PalmS NRAS (rasY), S-Farn-Me PalmS NRAS (rasX), S-Farn-Me PalmS NRAS (rasV), S-Farn-Me PalmS NRAS (rasW)
  S-Farn-Me PalmS NRAS (rasD): with S-farnesyl-L-cysteine methyl ester at 186, S-palmitoyl-L-cysteine at 181
  S-Farn-Me PalmS NRAS (rasG): with S-farnesyl-L-cysteine methyl ester at 186, S-palmitoyl-L-cysteine at 181
  S-Farn-Me PalmS NRAS (rasB): with S-farnesyl-L-cysteine methyl ester at 186, S-palmitoyl-L-cysteine at 181
  S-Farn-Me PalmS NRAS (rasC): with S-farnesyl-L-cysteine methyl ester at 186, S-palmitoyl-L-cysteine at 181
  S-Farn-Me PalmS NRAS (rasS): with S-farnesyl-L-cysteine methyl ester at 186, S-palmitoyl-L-cysteine at 181
  S-Farn-Me PalmS NRAS (DDB_G0293786): with S-farnesyl-L-cysteine methyl ester at 186, S-palmitoyl-L-cysteine at 181
  S-Farn-Me PalmS NRAS (rsmA): with S-farnesyl-L-cysteine methyl ester at 186, S-palmitoyl-L-cysteine at 181
  S-Farn-Me PalmS NRAS (rsmB): with S-farnesyl-L-cysteine methyl ester at 186, S-palmitoyl-L-cysteine at 181
  S-Farn-Me PalmS NRAS (DDB_G0280437): with S-farnesyl-L-cysteine methyl ester at 186, S-palmitoyl-L-cysteine at 181
  S-Farn-Me PalmS NRAS (rasZ): with S-farnesyl-L-cysteine methyl ester at 186, S-palmitoyl-L-cysteine at 181
  S-Farn-Me PalmS NRAS (rasU): with S-farnesyl-L-cysteine methyl ester at 186, S-palmitoyl-L-cysteine at 181
  S-Farn-Me PalmS NRAS (rasY): with S-farnesyl-L-cysteine methyl ester at 186, S-palmitoyl-L-cysteine at 181
  S-Farn-Me PalmS NRAS (rasX): with S-farnesyl-L-cysteine methyl ester at 186, S-palmitoyl-L-cysteine at 181
  S-Farn-Me PalmS NRAS (rasV): with S-farnesyl-L-cysteine methyl ester at 186, S-palmitoyl-L-cysteine at 181
  S-Farn-Me PalmS NRAS (rasW): with S-farnesyl-L-cysteine methyl ester at 186, S-palmitoyl-L-cysteine at 181
  Homologues of S-Farn-Me-2xPalmS HRAS = any of S-Farn-Me-2xPalmS HRAS (rasD), S-Farn-Me-2xPalmS HRAS (rasG)
  S-Farn-Me-2xPalmS HRAS (rasD): with S-farnesyl-L-cysteine methyl ester at 186, S-palmitoyl-L-cysteine at 181, S-palmitoyl-L-cysteine at 184
  S-Farn-Me-2xPalmS HRAS (rasG): with S-farnesyl-L-cysteine methyl ester at 186, S-palmitoyl-L-cysteine at 181, S-palmitoyl-L-cysteine at 184
  Homologues of S-Farn-Me KRAS4B = any of S-Farn-Me KRAS4B (rasD), S-Farn-Me KRAS4B (rasG), S-Farn-Me KRAS4B (rasB), S-Farn-Me KRAS4B (rasC), S-Farn-Me KRAS4B (rasS), S-Farn-Me KRAS4B (DDB_G0293786), S-Farn-Me KRAS4B (rsmA), S-Farn-Me KRAS4B (rsmB), S-Farn-Me KRAS4B (DDB_G0280437), S-Farn-Me KRAS4B (rasZ), S-Farn-Me KRAS4B (rasU), S-Farn-Me KRAS4B (rasY), S-Farn-Me KRAS4B (rasX), S-Farn-Me KRAS4B (rasV), S-Farn-Me KRAS4B (rasW)
  S-Farn-Me KRAS4B (rasD): with S-farnesyl-L-cysteine methyl ester at 185
  S-Farn-Me KRAS4B (rasG): with S-farnesyl-L-cysteine methyl ester at 185
  S-Farn-Me KRAS4B (rasB): with S-farnesyl-L-cysteine methyl ester at 185
  S-Farn-Me KRAS4B (rasC): with S-farnesyl-L-cysteine methyl ester at 185
  S-Farn-Me KRAS4B (rasS): with S-farnesyl-L-cysteine methyl ester at 185
  S-Farn-Me KRAS4B (DDB_G0293786): with S-farnesyl-L-cysteine methyl ester at 185
  S-Farn-Me KRAS4B (rsmA): with S-farnesyl-L-cysteine methyl ester at 185
  S-Farn-Me KRAS4B (rsmB): with S-farnesyl-L-cysteine methyl ester at 185
  S-Farn-Me KRAS4B (DDB_G0280437): with S-farnesyl-L-cysteine methyl ester at 185
  S-Farn-Me KRAS4B (rasZ): with S-farnesyl-L-cysteine methyl ester at 185
  S-Farn-Me KRAS4B (rasU): with S-farnesyl-L-cysteine methyl ester at 185
  S-Farn-Me KRAS4B (rasY): with S-farnesyl-L-cysteine methyl ester at 185
  S-Farn-Me KRAS4B (rasX): with S-farnesyl-L-cysteine methyl ester at 185
  S-Farn-Me KRAS4B (rasV): with S-farnesyl-L-cysteine methyl ester at 185
  S-Farn-Me KRAS4B (rasW): with S-farnesyl-L-cysteine methyl ester at 185
  PDPK1:PIP3:pS, p-T410 PRKCZ:p21 RAS:GDP = complex of p21 RAS:GDP, PDPK1:PIP3:pS, p-T410 PRKCZ
Evidence (PubMed): 11689445, 15314172, 8635462, 11726503, 28539435, 10228164, 19879889
Leads to: step 4, step 3

Step 3. PRKCZ stimulates RAS nucleotide exchange in response to estrogen
Reaction: PDPK1:PIP3:pS, p-T410 PRKCZ:p21 RAS:GDP => PDPK1:PIP3:pS, p-T410 PRKCZ:p21 RAS:GTP
Compartment: plasma membrane
Where:
  PDPK1:PIP3:pS, p-T410 PRKCZ:p21 RAS:GTP = complex of PDPK1:PIP3:pS, p-T410 PRKCZ, p21 RAS:GTP
  p21 RAS:GTP = complex of mature p21 RAS, GTP
Evidence (PubMed): 9264403, 11689445, 8635462, 15314172, 9448290, 10228164, 19879889, 9199319

Step 4. ESR1- and PRCKZ-dependent MAPK1 translocation to the nucleus
Reaction: p-T185,Y187 MAPK1 dimer [cytosol] => p-Y185,Y187 MAPK1 dimer [nucleoplasm]
Activated by: PDPK1:PIP3:pS, p-T410 PRKCZ:p21 RAS:GTP [plasma membrane]
Where:
  p-T185,Y187 MAPK1 dimer = complex of 2 p-T185,Y187-MAPK1 (glkA)
  p-T185,Y187-MAPK1 (glkA): with O-phospho-L-threonine at 185, O4'-phospho-L-tyrosine at 187
  p-Y185,Y187 MAPK1 dimer = complex of 2 p-T185,Y187-MAPK1 (glkA)
Evidence (PubMed): 11689445, 15314172, 8635462, 11726503, 10228164, 12904306, 19879889

Genes (19): DDB_G0280437, DDB_G0288795, DDB_G0293786, glkA, pdkA, pkbA, rasB, rasC, rasD, rasG, rasS, rasU, rasV, rasW, rasX, rasY, rasZ, rsmA, rsmB